Selenocysteinyl-tRNA(Sec) biosynthesis in Halomonas daqiaonensis

Class: Aminoacyl-tRNA biosynthesis. Proteins placed by automatic annotation (unreviewed entries).

Sub-pathway: L-seryl-tRNA(Sec) from L-serine and tRNA(Sec)
Step 1 of 1: serine--tRNA ligase (EC 6.1.1.11). Genes: serS (SAMN04488129_12727, A0A1H7VV15)
  tRNA(Sec) + L-serine + ATP = L-seryl-tRNA(Sec) + AMP + diphosphate + H(+) [RHEA:42580]
  tRNA(Ser) + L-serine + ATP = L-seryl-tRNA(Ser) + AMP + diphosphate + H(+) [RHEA:12292]
